Threonine Biosynthesis (SMP0400045)

Organism: Pseudoflavonifractor capillosus ATCC 29799
Category: Metabolite Pathway / Metabolic
Propagated by homology from SMP0000837

Summary
The biosynthesis of threonine starts with oxalacetic acid interacting with an L-glutamic acid through an aspartate aminotransferase resulting in a oxoglutaric acid and an L-aspartic acid. The latter compound is then phosphorylated by an ATP driven Aspartate kinase resulting in an a release of an ADP and an L-aspartyl-4-phosphate. L-aspartyl-4-phosphate then interacts with a hydrogen ion through an NADPH driven aspartate semialdehyde dehydrogenase resulting in the release of a phosphate, an NADP and a L-aspartate-semialdehyde. The latter compound interacts with a hydrogen ion through a NADPH driven aspartate kinase / homoserine dehydrogenase resulting in the release of an NADP and a L-homoserine. L-homoserine is phosphorylated through an ATP driven homoserine kinase resulting in the release of an ADP, a hydrogen ion and a O-phosphohomoserine. O-phosphohomoserine then interacts with a water molecule and threonine synthase resulting in the release of a phosphate and an L-threonine.

Compounds and other labels in the diagram
a [protein]-(L-serine/L-threonine) ; a [protein]-(L-serine/L-threonine) phosphate; Acetyl-CoA; Aminomalonic acid; Calcium; Glycine; L-2-Amino-3-oxobutanoic acid; L-Aspartate-semialdehyde; L-Aspartic acid; L-Aspartyl-4-phosphate; L-Glutamic acid; L-Homoserine; L-Threonine; NADH; NAD  H+; NADP; NADPH; O-Phosphohomoserine; Oxalacetic acid; Oxoglutaric acid; Protein; Pyridoxal 5'-phosphate; Zinc (II) ion

Reactions among these elements
1. O-Phosphohomoserine + Water => Phosphate + L-Threonine; catalysed by threonine synthase